Proline biosynthesis in Burkholderia cepacia ATCC 25416

Genome GCF_003546465.1 (Betaproteobacteria); 4 of 4 orthologous groups present.

- ProB, Glutamate 5-kinase (COG0263; EC 2.7.2.11): DM41_RS10290 (WP_027788436.1, 372 aa)
- ProA, Gamma-glutamyl phosphate reductase (COG0014; EC 1.2.1.41): DM41_RS10690 (WP_027788383.1, 423 aa)
- ProC, Pyrroline-5-carboxylate reductase (COG0345; EC 1.5.1.2): DM41_RS11095 (WP_027788329.1, 270 aa)
- OCDMu, Ornithine cyclodeaminase (COG2423; EC 4.3.1.12): DM41_RS00515 (WP_027791935.1, 330 aa), DM41_RS05520 (WP_027789076.1, 311 aa), DM41_RS11765 (WP_027788229.1, 320 aa), DM41_RS32360 (WP_027790789.1, 323 aa), DM41_RS32405 (WP_027790798.1, 359 aa), DM41_RS36880 (WP_027791550.1, 311 aa)
